Organism: Chlamydomonas reinhardtii
Source: MapMan bin assignment (MapMan 3, JGI v5.5)

Glutamate family (1):
CHLRE_06g308500v5

MapMan bin: nucleotide metabolism > synthesis > pyrimidine > carbamoyl phosphate synthetase;amino acid metabolism > synthesis
Parent bin: nucleotide metabolism > synthesis > pyrimidine > carbamoyl phosphate synthetase;amino acid metabolism
Child terms with annotated genes: nucleotide metabolism > synthesis > pyrimidine > carbamoyl phosphate synthetase;amino acid metabolism > synthesis > glutamate family (1)
